CTP biosynthesis via de novo pathway in Trichinella nelsoni

Class: Pyrimidine metabolism. Proteins placed by automatic annotation (unreviewed entries).

Sub-pathway: CTP from UDP
Step 2 of 2: CTP synthase (glutamine hydrolyzing) (EC 6.3.4.2). Genes: CTPS2 (T07_13511, A0A0V0SNA7)
  UTP + L-glutamine + ATP + H2O = CTP + L-glutamate + ADP + phosphate + 2 H(+) [RHEA:26426]
